Carbohydrate-active enzymes of one genome, by CAZy family (locus or protein name [GenBank protein]).
Glycoside Hydrolases (GH) in 34 proteins; GlycosylTransferases (GT) in 41 proteins; Polysaccharide Lyases (PL) in 2 proteins; Carbohydrate Esterases (CE) in 4 proteins; Carbohydrate-Binding Modules (CBM) in 8 proteins

GH3
  QYP03_25290 (NagZ) [WKC46110.1]
  QYP03_24500 (BglX) [WKC45960.1]
GH13
  QYP03_01605 (TreS) [WKC47156.1]
  QYP03_04105 (TreS) [WKC47636.1]
  QYP03_01340 [WKC47113.1]
  QYP03_04110 [WKC47637.1]
  QYP03_11755 (TreC) [WKC49051.1]
GH15
  QYP03_27185 [WKC46457.1]
GH17
  QYP03_26415 [WKC46318.1]
GH17+GT2
  QYP03_23870 [WKC45836.1]
GH19
  QYP03_23495 [WKC45762.1]
GH23
  QYP03_09640 [WKC48661.1]
  QYP03_11735 (MltF) [WKC49047.1]
  QYP03_25920 [WKC46223.1]
  QYP03_25225 [WKC46097.1]
GH23+CBM50+CBM50
  QYP03_04720 [WKC47752.1]
GH32
  QYP03_02595 [WKC47346.1]
GH50
  QYP03_24175 [WKC45896.1]
GH68
  QYP03_28055 [WKC46619.1]
GH73
  QYP03_08920 (FlgJ) [WKC48524.1]
GH77
  QYP03_01345 (MalQ) [WKC47114.1]
GH102
  QYP03_15245 [WKC44209.1]
GH103
  QYP03_13655 [WKC49406.1]
  QYP03_13690 (MltB) [WKC49412.1]
GH186
  QYP03_23595 [WKC45781.1]
  QYP03_19225 [WKC44952.1]
GHnc
  QYP03_04965 [WKC47800.1]
  QYP03_27890 [WKC46591.1]
  QYP03_10125 (MltG) [WKC48753.1]
  QYP03_13685 [WKC49411.1]
GT2
  QYP03_28360 [WKC46678.1]
  QYP03_28975 [WKC46797.1]
  QYP03_02145 (ArnC) [WKC47258.1]
  QYP03_23085 [WKC45682.1]
  QYP03_19535 [WKC45010.1]
  QYP03_18220 (PgaC) [WKC44767.1]
  QYP03_22570 (Alg8) [WKC45582.1]
  QYP03_19745 [WKC45052.1]
GT4
  QYP03_28955 [WKC46793.1]
  QYP03_28965 [WKC46795.1]
  QYP03_28990 [WKC46800.1]
  QYP03_25780 [WKC49713.1]
  QYP03_12405 [WKC49172.1]
  QYP03_11255 [WKC48961.1]
  QYP03_25790 [WKC46199.1]
  QYP03_19690 [WKC45041.1]
  QYP03_19740 [WKC45051.1]
GT5
  QYP03_01355 (GlgA) [WKC47116.1]
  QYP03_02640 (GlgA) [WKC49740.1]
GT9
  QYP03_19685 (WaaC) [WKC45040.1]
  QYP03_19680 (WaaF) [WKC45039.1]
GT19
  QYP03_23995 (LpxB) [WKC45861.1]
GT28
  QYP03_22365 (MurG) [WKC45541.1]
GT30
  QYP03_19790 (WaaA) [WKC45060.1]
GT35
  QYP03_02645 (GlgP) [WKC47355.1]
  QYP03_19090 [WKC44927.1]
GT51
  QYP03_12725 (MrcB) [WKC49229.1]
  QYP03_20465 (PbpC) [WKC45190.1]
  QYP03_15550 (MtgA) [WKC44268.1]
  QYP03_17240 (PbpC) [WKC44584.1]
  QYP03_19400 [WKC44984.1]
GT83
  QYP03_07150 (ArnT) [WKC48206.1]
  QYP03_02130 (ArnT) [WKC47255.1]
GT104
  QYP03_26040 (EarP) [WKC46247.1]
GT119
  QYP03_13695 (RodA) [WKC49651.1]
  QYP03_22360 (FtsW) [WKC45540.1]
GT121
  QYP03_19750 [WKC45053.1]
GT133
  QYP03_25770 (fragment) [WKC46196.1]
GTnc
  QYP03_04175 [WKC47650.1]
  QYP03_02955 [WKC47413.1]
PL5
  QYP03_22540 [WKC45576.1]
PL7
  QYP03_15180 [WKC44196.1]
CE4
  QYP03_08480 (PuuE) [WKC48440.1]
CE4+GH153
  QYP03_18215 (PgaB) [WKC44766.1]
CE9
  QYP03_11705 (NagA) [WKC49042.1]
CE11
  QYP03_22395 (LpxC) [WKC45547.1]
CBM20
  QYP03_06070 (fragment) [WKC48004.1]
CBM48+GH13
  QYP03_01330 (GlgX) [WKC47111.1]
  QYP03_04100 (GlgB) [WKC47635.1]
  QYP03_01350 (TreZ) [WKC47115.1]
CBM50
  QYP03_18675 (LysM) [WKC44850.1]
  QYP03_24080 [WKC45877.1]
  QYP03_19920 [WKC45085.1]

Together, these records describe Pseudomonas veronii OST1911.